A KEGG organism pathway
Organism: Nitrosopumilus piranensis (Prokaryotes > Archaea > Nitrososphaerota > Nitrosopumilus)
Projected from a reference pathway through KEGG orthologs, so not all of it need apply to this organism.
Only part of this genome's gene assignments is listed here.

Reaction sequence 1 (genes listed for only part of it)
1) D-Galactose => alpha-D-Galactose. Reaction R10619.
2) alpha-D-Galactose => alpha-D-Galactose 1-phosphate. Reaction R01092.
3) alpha-D-Galactose 1-phosphate + UDP-glucose <=> UDP-alpha-D-galactose + D-Glucose 1-phosphate. UDP-glucose + alpha-D-Galactose 1-phosphate <=> D-Glucose 1-phosphate + UDP-alpha-D-galactose (R00955, EC 2.7.7.12). Catalysed by UDPglucose--hexose-1-phosphate uridylyltransferase: NPIRD3C_1738.
4) UDP-alpha-D-galactose <=> UDP-glucose. UDP-glucose <=> UDP-alpha-D-galactose (R00291, EC 5.1.3.2). Catalysed by UDP-glucose 4-epimerase: NPIRD3C_0021.

Further reactions
* D-Glucose 1-phosphate <=> alpha-D-Glucose 6-phosphate (R00959, EC 5.4.2.2). Catalysed by phosphomannomutase / phosphoglucomutase: NPIRD3C_0615.

The pathway described above: Galactose metabolism - Nitrosopumilus piranensis
KEGG pathway nid00052
Class: Metabolism > Carbohydrate metabolism
